One subsystem of EMBL GEMs Endozoicomonas atrinae WP70, a genome-scale metabolic model of Endozoicomonas atrinae WP70: 120 reactions and 74 genes.
The model file names no subsystems; reactions are grouped by the subsystem or pathway that their identifiers have in BiGG, VMH, KEGG or MetaCyc, so a group may be only a fragment of its pathway.

- AMP + ATP <=> 2 ADP in the cytosol. Adenylate kinase (EC 2.7.4.3), encoded by WP_066016761.1.
- AMP + GTP <=> ADP + GDP in the cytosol. Adentylate kinase (GTP) (EC 2.7.4.4), encoded by WP_066016761.1.
- ATP => CAMP + Diphosphate in the cytosol. Adenylate cyclase (EC 4.6.1.1), encoded by WP_066014236.1 or WP_066016030.1 or WP_066017480.1.
- CAMP + H2O => AMP + H+ in the cytosol. 3',5'-cyclic-nucleotide phosphodiesterase (EC 3.1.4.53), encoded by WP_083232842.1.
- 2 ATP + H+ => P1,P4-Bis(5'-adenosyl) tetraphosphate + Diphosphate in the cytosol. Ap4A synthetase (EC 2.7.7), no gene assigned.
- P1,P4-Bis(5'-adenosyl) tetraphosphate + H2O => 2 ADP + 2 H+ in the cytosol. Ap4A hydrolase (EC 3.6.1.41), encoded by WP_066013002.1 or WP_066015408.1.
- ATP + H+ + H2O => ITP + Ammonium in the cytosol. ATP amine hydrolysis (spontaneous) (EC 3.5.4.18), spontaneous (no gene).
- AMP + ITP <=> ADP + IDP in the cytosol. Adentylate kinase (ITP), encoded by WP_066016761.1.
- H2O + ITP => H+ + IDP + Phosphate in the cytosol. Nucleoside-triphosphatase (ITP) (EC 3.6.1.5), encoded by WP_066018419.1.
- H2O + ITP => H+ + IMP + Diphosphate in the cytosol. Nucleoside triphosphate pyrophosphorylase (itp) (EC 3.6.1.8), encoded by WP_083232586.1.
- H2O + IMP => Inosine + Phosphate in the cytosol. 5'-nucleotidase (IMP) (EC 3.1.3.5), encoded by WP_066015319.1 or WP_066016279.1.
- ATP + Inosine => ADP + H+ + IMP in the cytosol. Insosine kinase (EC 2.7.1.73), encoded by WP_066014716.1.
- Inosine + Phosphate <=> Hypoxanthine + Alpha-D-Ribose 1-phosphate in the cytosol. Purine-nucleoside phosphorylase (Inosine) (EC 2.4.2.15), encoded by WP_066015282.1.
- H2O + Hypoxanthine + NAD+ => H+ + NADH + Xanthine in the cytosol. Hypoxanthine dehydrogenase (EC 1.17.1.4), encoded by WP_066013968.1 or (WP_066014094.1 and WP_083232434.1) or (WP_066013974.1 and WP_066013975.1 and WP_066013976.1).
- Phosphate + Xanthosine <=> Alpha-D-Ribose 1-phosphate + Xanthine in the cytosol. Purine-nucleoside phosphorylase (Xanthosine) (EC 2.4.2.1), encoded by WP_066015282.1.
- Adenosine + Phosphate <=> Adenine + Alpha-D-Ribose 1-phosphate in the cytosol. Purine-nucleoside phosphorylase (Adenosine) (EC 2.4.2.1), encoded by WP_066015282.1.
- Adenine + H+ + H2O => Hypoxanthine + Ammonium in the cytosol. Adenine deaminase (EC 3.5.4.2), encoded by WP_066017521.1 or WP_066017522.1.
- Hypoxanthine + 5-Phospho-alpha-D-ribose 1-diphosphate => IMP + Diphosphate in the cytosol. Hypoxanthine phosphoribosyltransferase (Hypoxanthine) (EC 2.4.2.8), encoded by WP_066013030.1 or WP_066014197.1 or WP_066015543.1.
- Deoxyinosine + Phosphate <=> 2-Deoxy-D-ribose 1-phosphate + Hypoxanthine in the cytosol. Purine-nucleoside phosphorylase (Deoxyinosine) (EC 2.4.2.4), encoded by WP_066015282.1.
- Deoxyuridine + Phosphate <=> 2-Deoxy-D-ribose 1-phosphate + Uracil in the cytosol. Deoxyuridine phosphorylase (EC 2.4.2.4), encoded by WP_066015282.1 or WP_066015284.1.
- Deoxyadenosine + Phosphate <=> 2-Deoxy-D-ribose 1-phosphate + Adenine in the cytosol. Purine-nucleoside phosphorylase (Deoxyadenosine) (EC 2.4.2.1), encoded by WP_066015282.1.
- Deoxyguanosine + Phosphate <=> 2-Deoxy-D-ribose 1-phosphate + Guanine in the cytosol. Purine-nucleoside phosphorylase (Deoxyguanosine) (EC 2.4.2.4), encoded by WP_066015282.1.
- Phosphate + Thymidine <=> 2-Deoxy-D-ribose 1-phosphate + Thymine in the cytosol. Thymidine phosphorylase (EC 2.4.2.4), encoded by WP_066015284.1.
- Guanine + H+ + H2O => Ammonium + Xanthine in the cytosol. Guanine deaminase (EC 3.5.4.3), encoded by WP_066013405.1 or WP_066017639.1 or WP_066018161.1 or WP_083232700.1.
- H2O + NAD+ + Xanthine => H+ + NADH + Urate in the cytosol. Xanthine dehydrogenase (EC 1.17.1.4), encoded by WP_066013968.1 or (WP_066014094.1 and WP_083232434.1) or (WP_066013974.1 and WP_066013975.1 and WP_066013976.1).
- 5-Phospho-alpha-D-ribose 1-diphosphate + Xanthine => Diphosphate + Xanthosine 5'-phosphate in the cytosol. Xanthine phosphoribosyltransferase (EC 2.4.2.8), encoded by WP_066014197.1.
- H2O + Xanthosine 5'-phosphate => Phosphate + Xanthosine in the cytosol. 5'-nucleotidase (XMP) (EC 3.1.3.5), encoded by WP_066015319.1 or WP_066016279.1.
- Guanine + 5-Phospho-alpha-D-ribose 1-diphosphate => GMP + Diphosphate in the cytosol. Guanine phosphoribosyltransferase (EC 2.4.2.8), encoded by WP_066013030.1 or WP_066014197.1 or WP_066015543.1.
- ATP + GMP <=> ADP + GDP in the cytosol. Guanylate kinase (GMP:ATP) (EC 2.7.4.8), encoded by WP_066018459.1.
- GMP + H2O => Guanosine + Phosphate in the cytosol. 5'-nucleotidase (GMP) (EC 3.1.3.5), encoded by WP_066015319.1 or WP_066016279.1.
- ATP + Guanosine => ADP + GMP + H+ in the cytosol. Guanosine kinase (EC 2.7.1.73), encoded by WP_066014716.1.
- Guanosine + Phosphate <=> Guanine + Alpha-D-Ribose 1-phosphate in the cytosol. Purine-nucleoside phosphorylase (Guanosine) (EC 2.4.2.15), encoded by WP_066015282.1.
- Phosphate + Uridine <=> Alpha-D-Ribose 1-phosphate + Uracil in the cytosol. Pyrimidine-nucleoside phosphorylase (uracil) (EC 2.4.2.3), encoded by WP_066016116.1.
- 5-Phospho-alpha-D-ribose 1-diphosphate + Uracil => Diphosphate + UMP in the cytosol. Uracil phosphoribosyltransferase (EC 2.4.2.9), encoded by WP_066013028.1.
- H2O + UMP => Phosphate + Uridine in the cytosol. 5'-nucleotidase (UMP) (EC 3.1.3.5), encoded by WP_066015319.1 or WP_066016279.1 or WP_066016686.1.
- GTP + Uridine => GDP + H+ + UMP in the cytosol. Uridine kinase (GTP:Uridine) (EC 2.7.1.48), encoded by WP_066016538.1.
- ATP + UMP <=> ADP + UDP in the cytosol. UMP kinase (EC 2.7.4.4), encoded by WP_066013181.1 or WP_066015050.1.
- Adenine + 5-Phospho-alpha-D-ribose 1-diphosphate => AMP + Diphosphate in the cytosol. Adenine phosphoribosyltransferase (EC 2.4.2.8), encoded by WP_066014602.1.
- Cytosine + H+ + H2O => Ammonium + Uracil in the cytosol. Cytosine deaminase (EC 3.5.4.1), encoded by WP_066014802.1.
- ATP + CMP <=> ADP + CDP in the cytosol. Cytidylate kinase (CMP) (EC 2.7.4.25), encoded by WP_066013181.1.
- ATP + CDP <=> ADP + CTP in the cytosol. Nucleoside-diphosphate kinase (ATP:CDP) (EC 2.7.4.6), encoded by WP_066016298.1 or WP_066016761.1.
- CTP + H2O => CDP + H+ + Phosphate in the cytosol. Nucleoside-triphosphatase (CTP) (EC 3.6.1.5), encoded by WP_066018419.1.
- CDP + Reduced thioredoxin => DCDP + H2O + Oxidized thioredoxin in the cytosol. Ribonucleoside-diphosphate reductase (CDP) (EC 1.17.4.1), encoded by WP_066013355.1 or WP_066016923.1 or (WP_066014934.1 and WP_066014935.1) or (WP_066013355.1 and WP_066014934.1 and WP_066014935.1) or (WP_066014934.1 and WP_066014935.1 and WP_066016923.1).
- ATP + DCMP <=> ADP + DCDP in the cytosol. Cytidylate kinase (dCMP) (EC 2.7.4.25), encoded by WP_066013181.1.
- ATP + DCDP <=> ADP + DCTP in the cytosol. Nucleoside-diphosphate kinase (ATP:dCDP) (EC 2.7.4.6), encoded by WP_066016298.1 or WP_066016761.1.
- DCTP + H2O => DCMP + H+ + Diphosphate in the cytosol. Nucleoside triphosphate pyrophosphorylase (dctp) (EC 3.6.1.65), encoded by WP_083232368.1.
- DCMP + H2O => Deoxycytidine + Phosphate in the cytosol. 5'-nucleotidase (dCMP) (EC 3.1.3.89), encoded by WP_066015319.1 or WP_066016279.1.
- Deoxycytidine + H+ + H2O => Deoxyuridine + Ammonium in the cytosol. Deoxycytidine deaminase (EC 3.5.4.5), encoded by WP_066015744.1.
- ATP + Deoxyuridine => ADP + DUMP + H+ in the cytosol. Deoxyuridine kinase (ATP:Deoxyuridine) (EC 2.7.1.21), encoded by WP_066016673.1.
- DUMP + H2O => Deoxyuridine + Phosphate in the cytosol. 5'-nucleotidase (dUMP) (EC 3.1.3.89), encoded by WP_066015319.1 or WP_066016686.1.
- DUMP + 5,10-Methylenetetrahydrofolate => 7,8-Dihydrofolate + DTMP in the cytosol. Thymidylate synthase (EC 2.1.1.45), encoded by WP_066014415.1 or WP_066015771.1.
- ATP + DTMP <=> ADP + DTDP in the cytosol. DTMP kinase (EC 2.7.4.9), encoded by WP_066016803.1.
- ATP + DTDP <=> ADP + DTTP in the cytosol. Nucleoside-diphosphate kinase (ATP:dTDP) (EC 2.7.4.6), encoded by WP_066016298.1 or WP_066016761.1.
- DTTP + H2O => DTMP + H+ + Diphosphate in the cytosol. Nucleoside triphosphate pyrophosphorylase (dttp) (EC 3.6.1.19), encoded by WP_083232368.1.
- DTMP + H2O => Phosphate + Thymidine in the cytosol. 5'-nucleotidase (dTMP) (EC 3.1.3.89), encoded by WP_066015319.1 or WP_066016279.1 or WP_066016686.1.
- ATP + Thymidine => ADP + DTMP + H+ in the cytosol. Thymidine kinase (ATP:thymidine) (EC 2.7.1.21), encoded by WP_066016673.1.
- CTP + H2O => CMP + H+ + Diphosphate in the cytosol. Nucleoside triphosphate pyrophosphorylase (ctp) (EC 3.6.1.8), encoded by WP_083232368.1.
- CTP + Reduced thioredoxin => DCTP + H2O + Oxidized thioredoxin in the cytosol. Ribonucleoside triphosphate reductase  CTP (EC 1.17.4.2), encoded by WP_066015443.1 or WP_066016359.1.
- CTP + Flavodoxin (reduced) - obsolete => DCTP + H2O + Flavodoxin (oxidized) - obsolete in the cytosol. Ribonucleoside-triphosphate reductase (CTP) (flavodoxin), encoded by (WP_066014692.1 and WP_066016359.1) or (WP_066014692.1 and WP_066015192.1 and WP_066016359.1 and WP_066016360.1).
- CTP + 2 Flavodoxin reduced + 2 H+ => DCTP + 2 Flavodoxin semi oxidized + H2O in the cytosol. Ribonucleoside-triphosphate reductase (CTP) (flavodoxin), encoded by (WP_066014692.1 and WP_066016359.1) or (WP_066014692.1 and WP_066015192.1 and WP_066016359.1 and WP_066016360.1).
- 2 GTP => 2 Diphosphate + Cyclic diguanosine monophosphate in the cytosol. Diguanylate cyclase, encoded by WP_066013108.1 or WP_066014011.1 or WP_066014012.1 or WP_066014255.1 or WP_066015365.1 or WP_066015930.1 or WP_066017490.1 or WP_066018247.1 or WP_066018248.1 or WP_083232833.1 or WP_083232842.1.
- GTP + H+ + H2O => Ammonium + XTP in the cytosol. GTP amine hydrolysis (spontaneous), spontaneous (no gene).
- H2O + XTP => H+ + Diphosphate + Xanthosine 5'-phosphate in the cytosol. Nucleoside triphosphate pyrophosphorylase (xtp) (EC 3.6.1.66), encoded by WP_083232586.1.
- GTP => 3',5'-Cyclic GMP + Diphosphate in the cytosol. Guanylate cyclase (EC 4.6.1.2), encoded by WP_066014236.1 or WP_066016030.1.
- 3',5'-Cyclic GMP + H2O => GMP + H+ in the cytosol. 3',5'-cyclic-nucleotide phosphodiesterase (EC 3.1.4.35), encoded by WP_083232842.1.
- H2O + 5-Phosphoguanylyl(3->5)guanosine => 2 GMP + H+ in the cytosol. Linear diguanylate phosphodiesterase, no gene assigned.
- H+ + Malonate semialdehyde + NADPH => 3-Hydroxypropanoate + NADP+ in the cytosol. Malonic semialdehyde reductase (EC 1.1.1.298), encoded by WP_083232701.1.
- ATP + GDP <=> ADP + GTP in the cytosol. Nucleoside-diphosphate kinase (ATP:GDP) (EC 2.7.4.6), encoded by WP_066016298.1 or WP_066016761.1.
- ATP + UDP <=> ADP + UTP in the cytosol. Nucleoside-diphosphate kinase (ATP:UDP) (EC 2.7.4.6), encoded by WP_066016298.1 or WP_066016761.1.
- H2O + UTP => H+ + Diphosphate + UMP in the cytosol. Nucleoside triphosphate pyrophosphorylase (utp) (EC 3.6.1.8), encoded by WP_083232368.1.
- Reduced thioredoxin + UTP => DUTP + H2O + Oxidized thioredoxin in the cytosol. Ribonucleoside triphosphate reductase  UTP (EC 1.17.4.2), encoded by WP_066015443.1 or WP_066016359.1.
- DUTP + H2O => DUMP + H+ + Diphosphate in the cytosol. DUTP diphosphatase (EC 3.6.1.23), encoded by WP_066015763.1.
- ATP + DUDP <=> ADP + DUTP in the cytosol. Nucleoside-diphosphate kinase (ATP:dUDP) (EC 2.7.4.6), encoded by WP_066016298.1 or WP_066016761.1.
- UTP + Flavodoxin (reduced) - obsolete => DUTP + H2O + Flavodoxin (oxidized) - obsolete in the cytosol. Ribonucleoside-triphosphate reductase (UTP) (flavodoxin), encoded by (WP_066014692.1 and WP_066016359.1) or (WP_066014692.1 and WP_066015192.1 and WP_066016359.1 and WP_066016360.1).
- 2 Flavodoxin reduced + 2 H+ + UTP => DUTP + 2 Flavodoxin semi oxidized + H2O in the cytosol. Ribonucleoside-triphosphate reductase (UTP) (flavodoxin), encoded by (WP_066014692.1 and WP_066016359.1) or (WP_066014692.1 and WP_066015192.1 and WP_066016359.1 and WP_066016360.1).
- ATP + H+ + Nicotinate D-ribonucleotide <=> Deamino-NAD+ + Diphosphate in the cytosol. Nicotinate-nucleotide adenylyltransferase (EC 2.7.7.18), encoded by WP_066015755.1.
- H2O + Xanthosine 5'-phosphate => Phosphate + Xanthosine in the periplasm. 5'-nucleotidase (XMP) (EC 3.1.3.5), encoded by WP_066015319.1.
- H2O + IMP => Inosine + Phosphate in the periplasm. 5'-nucleotidase (IMP) (EC 3.1.3.5), encoded by WP_066015319.1.
- DIMP + H2O => Deoxyinosine + Phosphate in the periplasm. 5'-nucleotidase (dIMP) (periplasm), encoded by WP_066015319.1.
- DUMP + H2O => Deoxyuridine + Phosphate in the periplasm. 5'-nucleotidase (dUMP) (EC 3.1.3.89), encoded by WP_066015319.1.
- H2O + UMP => Phosphate + Uridine in the periplasm. 5'-nucleotidase (UMP) (EC 3.1.3.5), encoded by WP_066015319.1.
- DCMP + H2O => Deoxycytidine + Phosphate in the periplasm. 5'-nucleotidase (dCMP) (EC 3.1.3.89), encoded by WP_066015319.1.
- CMP + H2O => Cytidine + Phosphate in the cytosol. 5'-nucleotidase (CMP) (EC 3.1.3.91), encoded by WP_066014652.1 or WP_066015319.1 or WP_066016279.1.
- Cytidine + H+ + H2O => Ammonium + Uridine in the cytosol. Cytidine deaminase (EC 3.5.4.5), encoded by WP_066015744.1.
- Cytidine + GTP => CMP + GDP + H+ in the cytosol. Cytidine kinase (GTP) (EC 2.7.1.48), encoded by WP_066016538.1.
- CMP + H2O => Cytidine + Phosphate in the periplasm. 5'-nucleotidase (CMP) (EC 3.1.3.91), encoded by WP_066015319.1.
- DTMP + H2O => Phosphate + Thymidine in the periplasm. 5'-nucleotidase (dTMP) (EC 3.1.3.89), encoded by WP_066015319.1.
- DAMP + H2O => Deoxyadenosine + Phosphate in the periplasm. 5'-nucleotidase (dAMP) (EC 3.1.3.89), encoded by WP_066015319.1.
- AMP + H2O => Adenosine + Phosphate in the cytosol. 5'-nucleotidase (AMP) (EC 3.1.3.5), encoded by WP_066014652.1 or WP_066015319.1 or WP_066016279.1.
- Adenosine + H+ + H2O => Inosine + Ammonium in the cytosol. Adenosine deaminase (EC 3.5.4.4), encoded by WP_066014593.1 or WP_066015383.1.
- Adenosine + ATP => ADP + AMP + H+ in the cytosol. Adenosine kinase (EC 2.7.1.74), encoded by WP_066016761.1.
- AMP + H2O => Adenosine + Phosphate in the periplasm. 5'-nucleotidase (AMP) (EC 3.1.3.5), encoded by WP_066015319.1.
- DGMP + H2O => Deoxyguanosine + Phosphate in the periplasm. 5'-nucleotidase (dGMP) (EC 3.1.3.89), encoded by WP_066015319.1.
- GMP + H2O => Guanosine + Phosphate in the periplasm. 5'-nucleotidase (GMP) (EC 3.1.3.5), encoded by WP_066015319.1.
- GTP + H2O => GDP + H+ + Phosphate in the cytosol. Nucleoside-triphosphatase (GTP) (EC 3.6.5.6), encoded by WP_066018419.1.
- GTP + H2O => GMP + H+ + Diphosphate in the cytosol. Nucleoside triphosphate pyrophosphorylase (gtp) (EC 3.6.1.8), encoded by WP_066012995.1 or WP_066014003.1 or WP_083232368.1.
- ATP + H2O => AMP + H+ + Diphosphate in the cytosol. Nucleoside triphosphate pyrophosphorylase (atp) (EC 3.6.1.8), encoded by WP_083232368.1.
- GTP + H2O => Guanosine + Inorganic triphosphate in the cytosol. Nucleoside triphosphate tripolyhydrolase, encoded by WP_066017212.1.
- ADP + Reduced thioredoxin => DADP + H2O + Oxidized thioredoxin in the cytosol. Ribonucleoside-diphosphate reductase (ADP) (EC 1.17.4.1), encoded by WP_066013355.1 or WP_066016923.1 or (WP_066014934.1 and WP_066014935.1) or (WP_066013355.1 and WP_066014934.1 and WP_066014935.1) or (WP_066014934.1 and WP_066014935.1 and WP_066016923.1).
- ATP + DAMP <=> ADP + DADP in the cytosol. Deoxyadenylate kinase (EC 2.7.4.3), encoded by WP_066016761.1 or WP_066016891.1.
- ATP + DADP <=> ADP + DATP in the cytosol. Nucleoside-diphosphate kinase (ATP:dADP) (EC 2.7.4.6), encoded by WP_066016298.1 or WP_066016761.1.
- DATP + H+ + H2O => DITP + Ammonium in the cytosol. DATP amine hydrolysis (spontaneous), spontaneous (no gene).
- DITP + H2O => DIMP + H+ + Diphosphate in the cytosol. Nucleoside triphosphate pyrophosphorylase (ditp) (EC 3.6.1.66), encoded by WP_083232586.1.
- DIMP + H2O => Deoxyinosine + Phosphate in the cytosol. 5'-nucleotidase (dIMP), no gene assigned.
- DATP + H2O => DAMP + H+ + Diphosphate in the cytosol. Nucleoside triphosphate pyrophosphorylase (datp) (EC 3.6.1.19), encoded by WP_083232368.1.
- DAMP + H2O => Deoxyadenosine + Phosphate in the cytosol. 5'-nucleotidase (dAMP) (EC 3.1.3.89), encoded by WP_066015319.1 or WP_066016279.1.
- Deoxyadenosine + H+ + H2O => Deoxyinosine + Ammonium in the cytosol. Deoxyadenosine deaminase (EC 3.5.4.4), encoded by WP_066014593.1 or WP_066015383.1.
- GDP + Reduced thioredoxin => DGDP + H2O + Oxidized thioredoxin in the cytosol. Ribonucleoside-diphosphate reductase (GDP) (EC 1.17.4.1), encoded by WP_066013355.1 or WP_066016923.1 or (WP_066014934.1 and WP_066014935.1) or (WP_066013355.1 and WP_066014934.1 and WP_066014935.1) or (WP_066014934.1 and WP_066014935.1 and WP_066016923.1).
- ATP + DGMP <=> ADP + DGDP in the cytosol. Deoxyguanylate kinase (dGMP:ATP) (EC 2.7.4.8), encoded by WP_066018459.1.
- ATP + DGDP <=> ADP + DGTP in the cytosol. Nucleoside-diphosphate kinase (ATP:dGDP) (EC 2.7.4.6), encoded by WP_066016298.1 or WP_066016761.1.
- DGTP + H2O => DGMP + H+ + Diphosphate in the cytosol. Nucleoside triphosphate pyrophosphorylase (dgtp) (EC 3.6.1.19), encoded by WP_066012995.1 or WP_066014003.1 or WP_083232368.1.
- DGMP + H2O => Deoxyguanosine + Phosphate in the cytosol. 5'-nucleotidase (dGMP) (EC 3.1.3.89), encoded by WP_066015319.1 or WP_066016279.1.
- DGTP + H2O => Deoxyguanosine + Inorganic triphosphate in the cytosol. Nucleoside triphosphate tripolyhydrolase (EC 3.1.5.1), encoded by WP_066017212.1.
- Reduced thioredoxin + UDP => DUDP + H2O + Oxidized thioredoxin in the cytosol. Ribonucleoside-diphosphate reductase (UDP) (EC 1.17.4.1), encoded by WP_066013355.1 or WP_066016923.1 or (WP_066014934.1 and WP_066014935.1) or (WP_066013355.1 and WP_066014934.1 and WP_066014935.1) or (WP_066014934.1 and WP_066014935.1 and WP_066016923.1).
- ATP + Reduced thioredoxin => DATP + H2O + Oxidized thioredoxin in the cytosol. Ribonucleoside triphosphate reductase  ATP (EC 1.17.4.2), encoded by WP_066015443.1 or WP_066016359.1.
- ATP + Flavodoxin (reduced) - obsolete => DATP + H2O + Flavodoxin (oxidized) - obsolete in the cytosol. Ribonucleoside-triphosphate reductase (ATP) (flavodoxin), encoded by (WP_066014692.1 and WP_066016359.1) or (WP_066014692.1 and WP_066015192.1 and WP_066016359.1 and WP_066016360.1).
- ATP + 2 Flavodoxin reduced + 2 H+ => DATP + 2 Flavodoxin semi oxidized + H2O in the cytosol. Ribonucleoside-triphosphate reductase (ATP) (flavodoxin), encoded by (WP_066014692.1 and WP_066016359.1) or (WP_066014692.1 and WP_066015192.1 and WP_066016359.1 and WP_066016360.1).
- GTP + Reduced thioredoxin => DGTP + H2O + Oxidized thioredoxin in the cytosol. Ribonucleoside triphosphate reductase  GTP (EC 1.17.4.2), encoded by WP_066015443.1 or WP_066016359.1.
- GTP + Flavodoxin (reduced) - obsolete => DGTP + H2O + Flavodoxin (oxidized) - obsolete in the cytosol. Ribonucleoside-triphosphate reductase (GTP) (flavodoxin), encoded by (WP_066014692.1 and WP_066016359.1) or (WP_066014692.1 and WP_066015192.1 and WP_066016359.1 and WP_066016360.1).
- 2 Flavodoxin reduced + GTP + 2 H+ => DGTP + 2 Flavodoxin semi oxidized + H2O in the cytosol. Ribonucleoside-triphosphate reductase (GTP) (flavodoxin), encoded by (WP_066014692.1 and WP_066016359.1) or (WP_066014692.1 and WP_066015192.1 and WP_066016359.1 and WP_066016360.1).

Genes: WP_066014593.1, WP_066015383.1, WP_066017521.1, WP_066017522.1, WP_066016761.1, WP_066014236.1, WP_066016030.1, WP_066017480.1, WP_066014602.1, WP_066013002.1, WP_066015408.1, WP_066014802.1, WP_066015744.1, WP_066016538.1, WP_066013181.1, WP_066016891.1, WP_066018459.1, WP_066013108.1, WP_066014011.1, WP_066014012.1, WP_066014255.1, WP_066015365.1, WP_066015930.1, WP_066017490.1, WP_066018247.1, WP_066018248.1, WP_083232833.1, WP_083232842.1, WP_066016803.1, WP_066016673.1, WP_066015282.1, WP_066015284.1, WP_066015763.1, WP_066014716.1, WP_066013405.1, WP_066017639.1, WP_066018161.1, WP_083232700.1, WP_066013030.1, WP_066014197.1, WP_066015543.1, WP_066013968.1, WP_066014094.1, WP_083232434.1, WP_066013974.1, WP_066013975.1, WP_066013976.1, WP_083232701.1, WP_066016298.1, WP_066015755.1, WP_066015319.1, WP_066016686.1, WP_066016279.1, WP_066014652.1, WP_066018419.1, WP_066012995.1, WP_066014003.1, WP_083232368.1, WP_083232586.1, WP_066017212.1, WP_066016116.1, WP_066013355.1, WP_066016923.1, WP_066014934.1, WP_066014935.1, WP_066015443.1, WP_066016359.1, WP_066014692.1, WP_066015192.1, WP_066016360.1, WP_066014415.1, WP_066015771.1, WP_066015050.1, WP_066013028.1

Subsystem: Nucleotide Salvage Pathway